Organism: Saccharum spontaneum
Source: MapMan bin assignment (PLAZA 5.0)

Genes assigned to this bin (3):
- Sspon.01G0036100-1B
- Sspon.01G0036100-1P
- Sspon.01G0036100-2D

MapMan bin: RNA processing > organelle machinery > post-transcriptional gene expression regulation > plastidial RNA processing factor (SVR7)
Identifier: 16.11.5.9
Parent bin: RNA processing > organelle machinery > post-transcriptional gene expression regulation
